Organism: Planotetraspora kaengkrachanensis. Proteins placed by automatic annotation (unreviewed entries).

Sub-pathway: FMN from riboflavin (ATP route)
Step 1 of 1: riboflavin kinase (EC 2.7.1.26); FAD synthase (EC 2.7.7.2). Genes: Pka01_24270 (A0A8J3M4V7)
  riboflavin + ATP = FMN + ADP + H(+) [RHEA:14357]
  FMN + ATP + H(+) = FAD + diphosphate [RHEA:17237]

Pathway: FMN biosynthesis (cofactor biosynthesis) in Planotetraspora kaengkrachanensis.
